Organism: Thermoplasma acidophilum DSM 1728. Proteins placed by automatic annotation (unreviewed entries).

Other members. Genes: Ta1179 (Q9HIZ7)

Pathway: L-threonine biosynthesis (amino-acid biosynthesis) in Thermoplasma acidophilum DSM 1728.
